Organism: Ananas comosus
Source: MapMan bin assignment (PLAZA 5.0)

Genes assigned to this bin (12):
Aco002031, Aco002034, Aco005492, Aco013686, LOC109708638, LOC109709517, LOC109710951, LOC109713379, LOC109713770, LOC109715677, LOC109715697, LOC109721543

MapMan bin: Multi-process regulation > UPR (Unfolded Protein Response) signalling > IRE1-bZIP60 pathway > regulatory mediator (SVB)
Identifier: 27.11.1.3
Parent bin: Multi-process regulation > UPR (Unfolded Protein Response) signalling > IRE1-bZIP60 pathway
